# Biosynthesis of various plant secondary metabolites - Vibrio chaetopteri
KEGG pathway vck00999
Organism: Vibrio chaetopteri (Prokaryotes > Bacteria > other Gammaproteobacteria > Vibrio)
Derived from the reference map by orthology, which does not show that the pathway is active here.
Class: Metabolism > Biosynthesis of other secondary metabolites

[Reactions]
- L-Methionine => S-Adenosyl-L-methionine. Orthophosphate + Diphosphate + S-Adenosyl-L-methionine <=> ATP + L-Methionine + H2O (R00177, EC 2.5.1.6). Catalysed by S-adenosylmethionine synthetase: metK (PG915_14535).
- cis-beta-D-Glucosyl-2-hydroxycinnamate => cis-2-Hydroxycinnamate. cis-beta-D-Glucosyl-2-hydroxycinnamate + H2O <=> cis-2-Hydroxycinnamate + D-Glucose (R04998, EC 3.2.1.21). Catalysed by beta-glucosidase: PG915_10700, PG915_21680; beta-glucosidase: PG915_10025.
- 3-Dehydroshikimate => 3,5-Dehydroshikimate. 3-Dehydroshikimate + NADP+ <=> 3,5-Dehydroshikimate + NADPH + H+ (R12885, EC 1.1.1.25). Catalysed by shikimate dehydrogenase: aroE (PG915_01015).
